Organism: Mimulus guttatus
Source: PlantRegMap
Method: promoter motif matches that lie in conserved elements or pass the FunTFBS conservation filter

Targets with a functional binding site (FunTFBS) (75):
Migut.A00433, Migut.B00113, Migut.B00276, Migut.B00311, Migut.B00445, Migut.B00994, Migut.B01256, Migut.D00009, Migut.D00030, Migut.D00107, Migut.D00144, Migut.D00145, Migut.D00584, Migut.D01907, Migut.D02203, Migut.D02360, Migut.D02504, Migut.E00193, Migut.E00194, Migut.E00206, Migut.E00502, Migut.E00587, Migut.E01207, Migut.F00462, Migut.F00463,
Migut.F00809, Migut.F01502, Migut.F01530, Migut.F01818, Migut.F02061, Migut.F02092, Migut.F02094, Migut.G00007, Migut.G00102, Migut.G00468, Migut.G00593, Migut.H00326, Migut.H00383, Migut.H00975, Migut.H01026, Migut.H01153, Migut.H01708, Migut.H01823, Migut.H02486, Migut.I00705, Migut.I00901, Migut.J00082, Migut.J00926, Migut.K00090, Migut.K00309,
Migut.K00733, Migut.K01002, Migut.K01297, Migut.L01048, Migut.L01654, Migut.L01716, Migut.L01827, Migut.L01877, Migut.L01942, Migut.M00302, Migut.M00601, Migut.M01283, Migut.N00008, Migut.N00079, Migut.N01121, Migut.N01137, Migut.N01241, Migut.N01366, Migut.N01456, Migut.N01609, Migut.N01612, Migut.N01956, Migut.N02710, Migut.O00428, Migut.O00610

Targets with a motif in a conserved element (417):
Migut.N01174, Migut.J01757, Migut.K00074, Migut.H01167, Migut.G01189, Migut.B00368, Migut.E00071, Migut.B00447, Migut.N00644, Migut.N02042, Migut.F02100, Migut.C01231, Migut.D01424, Migut.L01823, Migut.L00293, Migut.N00150, Migut.N01483, Migut.C00351, Migut.B01444, Migut.L00690, Migut.N01094, Migut.G00452, Migut.C00042, Migut.H01400, Migut.G00121,
Migut.O00410, Migut.A00819, Migut.H00484, Migut.J00352, Migut.D00123, Migut.O00523, Migut.B00245, Migut.H00221, Migut.F00356, Migut.N00811, Migut.L00377, Migut.F02109, Migut.B00104, Migut.M01563, Migut.L01385, Migut.L01469, Migut.J01609, Migut.C00064, Migut.E00568, Migut.F01347, Migut.M01756, Migut.E01193, Migut.J00654, Migut.G00527, Migut.E01421,
Migut.D01791, Migut.F00578, Migut.G00455, Migut.G00766, Migut.F00506, Migut.G00001, Migut.D00229, Migut.H01519, Migut.G00599, Migut.N00137, Migut.M00887, Migut.G00024, Migut.K00391, Migut.C00662, Migut.L00807, Migut.I01051, Migut.M00369, Migut.K00083, Migut.H01764, Migut.G01248, Migut.C00699, Migut.B00707, Migut.O00210, Migut.I00878, Migut.L00575,
Migut.D00966, Migut.B00362, Migut.N00643, Migut.B00823, Migut.M00022, Migut.J00029, Migut.D00422, Migut.N03302, Migut.J00583, Migut.I00600, Migut.M00799, Migut.M00637, Migut.D01850, Migut.F00407, Migut.H01332, Migut.C00350, Migut.G00242, Migut.D01744, Migut.F00432, Migut.J00543, Migut.O00376, Migut.L00542, Migut.K01283, Migut.F01833, Migut.L00381,
Migut.L01821, Migut.F00167, Migut.M01599, Migut.F01521, Migut.E00220, Migut.J01693, Migut.B01008, Migut.C00618, Migut.I00859, Migut.G00909, Migut.H01844, Migut.B01695, Migut.L01581, Migut.F00254, Migut.F00636, Migut.F01698, Migut.E01371, Migut.G00187, Migut.E00875, Migut.N01837, Migut.G00794, Migut.A00585, Migut.J01758, Migut.N00109, Migut.K01342,
Migut.C00693, Migut.M01388, Migut.L01311, Migut.N02260, Migut.E01770, Migut.G00394, Migut.M00341, Migut.J01624, Migut.D00573, Migut.O00335, Migut.L01432, Migut.F00313, Migut.A00697, Migut.E01169, Migut.M00730, Migut.C00552, Migut.O00293, Migut.B01666, Migut.C00778, Migut.E00500, Migut.H01591, Migut.H00183, Migut.H00901, Migut.L00561, Migut.D00992,
Migut.A00173, Migut.G00529, Migut.D01886, Migut.B01631, Migut.D00692, Migut.D00154, Migut.D00419, Migut.C01061, Migut.L01065, Migut.N02647, Migut.O00391, Migut.E00696, Migut.J01108, Migut.D02270, Migut.F01648, Migut.N00515, Migut.K00006, Migut.E01441, Migut.L00900, Migut.D02291, Migut.B01343, Migut.B01137, Migut.L01107, Migut.I00105, Migut.M01929,
Migut.I00030, Migut.F00726, Migut.N00197, Migut.N03288, Migut.F00340, Migut.H02055, Migut.J01695, Migut.L00450, Migut.M01234, Migut.E00420, Migut.M01282, Migut.C00791, Migut.C00374, Migut.H01469, Migut.D02054, Migut.N01703, Migut.B01707, Migut.I00696, Migut.N00652, Migut.N00772, Migut.H02380, Migut.F01349, Migut.G00819, Migut.F00093, Migut.N01237,
Migut.G01224, Migut.F01438, Migut.F00599, Migut.A00756, Migut.K00230, Migut.G00772, Migut.G00264, Migut.B01356, Migut.L00182, Migut.N02243, Migut.M00138, Migut.M01867, Migut.D01942, Migut.H01923, Migut.K00754, Migut.G00953, Migut.J00277, Migut.M01560, Migut.H02294, Migut.J01028, Migut.M01011, Migut.B01801, Migut.N03262, Migut.G00530, Migut.N01165,
Migut.A00299, Migut.G00100, Migut.M01468, Migut.K01372, Migut.I00046, Migut.E01433, Migut.K01347, Migut.B00389, Migut.M01419, Migut.A00936, Migut.N01965, Migut.N02123, Migut.B01066, Migut.I00883, Migut.H00826, Migut.D01218, Migut.H02266, Migut.B01370, Migut.J01756, Migut.L01923, Migut.K00325, Migut.F00836, Migut.B00291, Migut.E00930, Migut.D01529,
Migut.E00306, Migut.N00944, Migut.L00449, Migut.N02481, Migut.D02499, Migut.J01290, Migut.L00706, Migut.H01778, Migut.M01239, Migut.A01187, Migut.K00007, Migut.A00565, Migut.C00226, Migut.I01194, Migut.A00712, Migut.B01334, Migut.G00432, Migut.C00633, Migut.O00005, Migut.O00228, Migut.B00097, Migut.N01454, Migut.G00629, Migut.F01266, Migut.J00057,
Migut.N02978, Migut.D02388, Migut.E01633, Migut.A00086, Migut.K00144, Migut.M00547, Migut.L00295, Migut.J00858, Migut.C00909, Migut.M00742, Migut.A00356, Migut.K00108, Migut.I00748, Migut.K00374, Migut.M00649, Migut.D00092, Migut.F01339, Migut.M01225, Migut.E00576, Migut.N01744, Migut.L00641, Migut.N00467, Migut.B01357, Migut.J01854, Migut.E01360,
Migut.H00631, Migut.H00483, Migut.F01358, Migut.C01250, Migut.K00862, Migut.E01586, Migut.B00207, Migut.G00070, Migut.D00192, Migut.N00519, Migut.E01093, Migut.E00379, Migut.D00466, Migut.B00379, Migut.N02696, Migut.L01837, Migut.J00501, Migut.H00066, Migut.E01063, Migut.F01098, Migut.I00881, Migut.N03368, Migut.D00459, Migut.N02199, Migut.N01761,
Migut.I00713, Migut.L00473, Migut.G00478, Migut.N02403, Migut.B00127, Migut.N00161, Migut.M00499, Migut.M01725, Migut.I01120, Migut.J00863, Migut.B01148, Migut.E01684, Migut.O00573, Migut.A00730, Migut.L01811, Migut.M01443, Migut.H00991, Migut.L01079, Migut.F01504, Migut.A00090, Migut.N00549, Migut.G01068, Migut.B00941, Migut.L01836, Migut.C00037,
Migut.B00176, Migut.F00166, Migut.H01399, Migut.J01847, Migut.N00263, Migut.K00833, Migut.J00719, Migut.N02837, Migut.N03323, Migut.N00260, Migut.A01107, Migut.J00059, Migut.A00564, Migut.L01997, Migut.F00421, Migut.B01007, Migut.N01905, Migut.D01190, Migut.K00176, Migut.J00357, Migut.A01240, Migut.J00430, Migut.M01711, Migut.J01626, Migut.D02271,
Migut.N01996, Migut.D01950, Migut.B00228, Migut.D02080, Migut.N00296, Migut.H00343, Migut.G00673, Migut.N00653, Migut.H00649, Migut.B00345, Migut.F01361, Migut.J00152, Migut.E00755, Migut.B01139, Migut.B00196, Migut.G00528, Migut.H00042, Migut.L01497, Migut.N01112, Migut.N03303, Migut.D00670, Migut.D01895, Migut.F00933, Migut.D00772, Migut.J00053,
Migut.I00521, Migut.L01441, Migut.M00785, Migut.E01020, Migut.J01839, Migut.H00382, Migut.N02977, Migut.J00458, Migut.F00694, Migut.F00765, Migut.A00039, Migut.K00751, Migut.D01114, Migut.H00566, Migut.G00630, Migut.D01012, Migut.D02117

Regulon: Migut.I01197 targets
